# Isovaleric Acidemia (SMP0120589, PW121845)

Organism: Mus musculus
Category: Metabolite Pathway / Disease

## Summary
Isovaleric academia, also called IVA, is an extremely rare inherited inborn error of metabolism (IEM) of leucine metabolism. It is an autosomal recessive disorder that is caused by a deficiency of isovaleryl-CoA dehydrogenase. It is characterized by a build-up of isovaleric acid in the blood and other biofluids. High levels of isovaleric acid lead to a rancid cheese odour. There are two major phenotypes of IVA: (1) an acute form and (2) a late-onset form. The acute form manifests as catastrophic disease in the newborn period and infants become extremely sick in the first week of life. There is usually a history of poor feeding, vomiting, lethargy, and seizures. In the acute form, metabolic acidosis is present, usually with an elevated anion gap and ketosis. There may be secondary hyperammonemia, thrombocytopenia, neutropenia, and sometimes anemia. The late-onset form is characterized by chronic, intermittent episodes of metabolic decompensation. The degree of isovaleryl-CoA dehydrogenase deficiency and the mutations differ between the two extreme presentations. The acute form of IVA is reasonably treatable. Administration of glycine has been shown to reduce isovaleric acidemia in neonates. Glycine is readily conjugated with isovaleric acid, which leads to urinary excretion of the conjugate. A diet that is also restricted in leucine consumption is also useful in treating the disorder.

## Steps
1. Oxoglutaric acid + (S)-beta-Aminoisobutyric acid <=> L-Glutamic acid + (S)-Methylmalonic acid semialdehyde; catalysed by 4-aminobutyrate aminotransferase, mitochondrial (Abat); in Mitochondrion
2. Water + (S)-Methylmalonic acid semialdehyde + Oxygen => Methylmalonic acid + Hydrogen peroxide; in Mitochondrion
3. Methylmalonic acid => R-Methylmalonyl-CoA; in Mitochondrion
4. R-Methylmalonyl-CoA => Succinyl-CoA; catalysed by Methylmalonyl-CoA mutase, mitochondrial; EC 5.4.99.2; in Mitochondrion
5. NAD + Water + (S)-Methylmalonic acid semialdehyde => Methylmalonic acid + NADH; catalysed by Aldehyde dehydrogenase, mitochondrial (Aldh16a1); EC 1.2.1.3; in Mitochondrion
6. NAD + Water + (S)-Methylmalonic acid semialdehyde + Coenzyme A => Propionyl-CoA + Hydrogen carbonate + NADH; catalysed by Methylmalonate-semialdehyde dehydrogenase [acylating], mitochondrial (Aldh7a1); in Mitochondrion
7. Adenosine triphosphate + Propionyl-CoA + Hydrogen carbonate => S-Methylmalonyl-CoA + Adenosine diphosphate + Phosphate; catalysed by Propionyl-CoA carboxylase beta chain, mitochondrial (Pccb), Pyruvate carboxylase, mitochondrial (Pc); EC 6.4.1.3; in Mitochondrion
8. S-Methylmalonyl-CoA => R-Methylmalonyl-CoA; EC 5.1.99.1; in Mitochondrion
9. Oxoglutaric acid + L-Isoleucine => 3-Methyl-2-oxovaleric acid + L-Glutamic acid; EC 2.6.1.42; in Cytosol
10. Oxoglutaric acid + L-Valine => α-Ketoisovaleric acid + L-Glutamic acid; EC 2.6.1.42; in Cytosol
11. Oxoglutaric acid + L-Leucine => Ketoleucine + L-Glutamic acid; EC 2.6.1.42; in Cytosol
12. 3-Hydroxyisovaleryl-CoA => Water + 3-Methylcrotonyl-CoA; catalysed by Enoyl-CoA hydratase, mitochondrial (Echs1); EC 4.2.1.17; in Mitochondrion
13. Adenosine triphosphate + 3-Methylcrotonyl-CoA + Hydrogen carbonate => 3-Methylglutaconyl-CoA + Adenosine diphosphate; catalysed by Propionyl-CoA carboxylase beta chain, mitochondrial (Pccb), Pyruvate carboxylase, mitochondrial (Pc); EC 6.4.1.4; in Cytosol
14. Water + 3-Methylglutaconyl-CoA => 3-Hydroxy-3-methylglutaryl-CoA; EC 4.2.1.18; in Mitochondrion
15. 3-Hydroxy-3-methylglutaryl-CoA => Acetyl-CoA; catalysed by Hydroxymethylglutaryl-CoA lyase, mitochondrial (Hmgcl); EC 4.1.3.4; in Mitochondrion
16. 2 Acetyl-CoA => Acetoacetyl-CoA + Coenzyme A; catalysed by Acetyl-CoA acetyltransferase, mitochondrial; EC 2.3.1.9; in Mitochondrion
17. Acetoacetyl-CoA + Water + Acetyl-CoA => Coenzyme A + 3-Hydroxy-3-methylglutaryl-CoA; catalysed by Hydroxymethylglutaryl-CoA synthase, mitochondrial (Hmgcs2); EC 2.3.3.10; in Mitochondrion
18. 3-Hydroxy-3-methylglutaryl-CoA => Acetoacetic acid; catalysed by Hydroxymethylglutaryl-CoA lyase, mitochondrial (Hmgcl); EC 4.1.3.4; in Mitochondrial Matrix
19. Succinyl-CoA + Acetoacetic acid => Acetoacetyl-CoA + Succinic acid; catalysed by Succinyl-CoA:3-ketoacid coenzyme A transferase 2B, mitochondrial (Oxct2b); EC 2.8.3.5; in Mitochondrion
20. Ketoleucine + Thiamine pyrophosphate => Carbon dioxide + 3-Methyl-1-hydroxybutyl-ThPP; catalysed by 2-oxoisovalerate dehydrogenase (Pdha2, Pdhb); EC 1.2.4.4; in Mitochondrion
21. 3-Methyl-1-hydroxybutyl-ThPP + Lipoamide => S-(3-Methylbutanoyl)-dihydrolipoamide-E; catalysed by Pyruvate dehydrogenase E1 component subunit beta, mitochondrial (Pdhb), Pyruvate dehydrogenase E1 component subunit alpha, testis-specific form, mitochondrial (Pdha2); EC 1.2.4.4; in Mitochondrial Matrix
22. S-(3-Methylbutanoyl)-dihydrolipoamide-E + Coenzyme A => Isovaleryl-CoA + Dihydrolipoamide; catalysed by Dihydrolipoyllysine-residue succinyltransferase component of 2-oxoglutarate dehydrogenase complex, mitochondrial (Dlst); EC 2.3.1.168; in Mitochondrion
23. electron-transfer flavoprotein + Isovaleryl-CoA => Reduced electron-transfer flavoprotein + 3-Methylcrotonyl-CoA; EC 1.3.8.4; in Mitochondrion
24. electron-transfer flavoprotein + Isovaleryl-CoA <=> Reduced electron-transfer flavoprotein + 3-Methylcrotonyl-CoA; catalysed by Medium-chain specific acyl-CoA dehydrogenase, mitochondrial (Acadm); EC 1.3.8.7; in Mitochondrion
25. Dihydrolipoamide [Mitochondrion] + NAD [Mitochondrion] => Lipoamide [Mitochondrion] + NADH [Mitochondrial Matrix] + Hydrogen Ion [Mitochondrion]; catalysed by Dihydrolipoyl dehydrogenase E3 (Txnrd2) in Mitochondrial Matrix; EC 1.8.1.4
26. Lipoamide => S-(2-Methylpropionyl)-dihydrolipoamide-E; catalysed by Pyruvate dehydrogenase E1 component subunit beta, mitochondrial (Pdhb), Pyruvate dehydrogenase E1 component subunit alpha, testis-specific form, mitochondrial (Pdha2); EC 1.2.4.4; in Mitochondrial Matrix
27. Coenzyme A + S-(2-Methylpropionyl)-dihydrolipoamide-E => Isobutyryl-CoA + Dihydrolipoamide; catalysed by Dihydrolipoyllysine-residue succinyltransferase component of 2-oxoglutarate dehydrogenase complex, mitochondrial (Dlst); EC 2.3.1.168; in Mitochondrion
28. Isobutyryl-CoA + electron-transfer flavoprotein => Reduced electron-transfer flavoprotein + Methacrylyl-CoA; catalysed by Short-chain specific acyl-CoA dehydrogenase, mitochondrial (Acads), Short/branched chain specific acyl-CoA dehydrogenase, mitochondrial (Acadsb); EC 1.3.8.1; in Mitochondrion
29. Water + Methacrylyl-CoA => (S)-3-Hydroxyisobutyryl-CoA; catalysed by Enoyl-CoA hydratase, mitochondrial (Echs1); EC 4.2.1.17; in Mitochondrion
30. Water + (S)-3-Hydroxyisobutyryl-CoA => Coenzyme A + (S)-3-Hydroxyisobutyric acid; EC 3.1.2.4; in Mitochondrion
31. NAD + (S)-3-Hydroxyisobutyric acid => (S)-Methylmalonic acid semialdehyde + Hydrogen Ion + NADH; catalysed by Enoyl-CoA hydratase, mitochondrial (Echs1); EC 1.1.1.31; in Mitochondrion
32. Isobutyryl-CoA + electron-transfer flavoprotein <=> Reduced electron-transfer flavoprotein + Methacrylyl-CoA; catalysed by Medium-chain specific acyl-CoA dehydrogenase, mitochondrial (Acadm); EC 1.3.8.7; in Mitochondrion
33. Lipoamide + 2-Methyl-1-hydroxypropyl-ThPP => Thiamine pyrophosphate + S-(2-Methylbutanoyl)-dihydrolipoamide; catalysed by Pyruvate dehydrogenase E1 component subunit beta, mitochondrial (Pdhb), Pyruvate dehydrogenase E1 component subunit alpha, testis-specific form, mitochondrial (Pdha2); EC 1.2.4.4; in Cytosol
34. α-Ketoisovaleric acid + Thiamine pyrophosphate => Carbon dioxide + 2-Methyl-1-hydroxypropyl-ThPP; catalysed by 2-oxoisovalerate dehydrogenase (Pdhb, Pdha2); EC 1.2.4.4; in Cytosol
35. 3-Methyl-1-hydroxybutyl-ThPP + 2-Methyl-1-hydroxypropyl-ThPP => Thiamine pyrophosphate; catalysed by Pyruvate dehydrogenase E1 component subunit beta, mitochondrial (Pdhb), Pyruvate dehydrogenase E1 component subunit alpha, testis-specific form, mitochondrial (Pdha2); EC 1.2.4.4; in Mitochondrial Matrix
36. 3-Methyl-2-oxovaleric acid + Thiamine pyrophosphate => Carbon dioxide + 2-Methyl-1-hydroxypropyl-ThPP; catalysed by 2-oxoisovalerate dehydrogenase (Pdha2, Pdhb); EC 1.2.4.4; in Mitochondrion
37. 2-Methyl-1-hydroxypropyl-ThPP => S-(2-Methylpropionyl)-dihydrolipoamide-E; catalysed by Pyruvate dehydrogenase E1 component subunit beta, mitochondrial (Pdhb), Pyruvate dehydrogenase E1 component subunit alpha, testis-specific form, mitochondrial (Pdha2); EC 1.2.4.4; in Mitochondrial Matrix
38. Coenzyme A + S-(2-Methylbutanoyl)-dihydrolipoamide => 2-Methylbutyryl-CoA + Dihydrolipoamide; catalysed by Dihydrolipoyllysine-residue succinyltransferase component of 2-oxoglutarate dehydrogenase complex, mitochondrial (Dlst); EC 2.3.1.168; in Mitochondrion
39. 2-Methylbutyryl-CoA + electron-transfer flavoprotein <=> Tiglyl-CoA + Reduced electron-transfer flavoprotein; catalysed by Medium-chain specific acyl-CoA dehydrogenase, mitochondrial (Acadm); EC 1.3.8.7; in Mitochondrion
40. Water + Tiglyl-CoA => 2-Methyl-3-hydroxybutyryl-CoA; catalysed by Enoyl-CoA hydratase, mitochondrial (Echs1); EC 4.2.1.17; in Mitochondrion
41. NAD + 2-Methyl-3-hydroxybutyryl-CoA <=> 2-Methylacetoacetyl-CoA + NADH; catalysed by 3-hydroxyacyl-CoA dehydrogenase type-2 (Hsd17b10); in Mitochondrion
42. Coenzyme A + 2-Methylacetoacetyl-CoA => Propionyl-CoA + Acetyl-CoA; catalysed by 3-ketoacyl-CoA thiolase, mitochondrial (Acaa2); EC 2.3.1.16; in Mitochondrion
43. 2-Methylbutyryl-CoA + electron-transfer flavoprotein => Tiglyl-CoA + Reduced electron-transfer flavoprotein; catalysed by Short/branched chain specific acyl-CoA dehydrogenase, mitochondrial (Acadsb), Short-chain specific acyl-CoA dehydrogenase, mitochondrial (Acads); EC 1.3.8.1; in Mitochondrion

## Linked pathways
Pyrimidine Metabolism (SMP0000046) via (S)-beta-Aminoisobutyric acid; Citric Acid Cycle (SMP0000057) via Acetyl-CoA, Succinyl-CoA; Propanoate Metabolism (SMP0000016) via Propionyl-CoA

## Proteins
Pyruvate carboxylase, mitochondrial (Pc, Q05920); Pyruvate dehydrogenase E1 component subunit beta, mitochondrial (Pdhb, Q9D051); Pyruvate dehydrogenase E1 component subunit alpha, testis-specific form, mitochondrial (Pdha2, P35487); Propionyl-CoA carboxylase beta chain, mitochondrial (Pccb, Q99MN9); Dihydrolipoyllysine-residue succinyltransferase component of 2-oxoglutarate dehydrogenase complex, mitochondrial (Dlst, Q9D2G2); Thioredoxin reductase 2, mitochondrial (Txnrd2, Q9JLT4); 3-hydroxyacyl-CoA dehydrogenase type-2 (Hsd17b10, O08756); 3-ketoacyl-CoA thiolase, mitochondrial (Acaa2, Q8BWT1); 4-aminobutyrate aminotransferase, mitochondrial (Abat, P61922); Enoyl-CoA hydratase, mitochondrial (Echs1, Q8BH95); Short-chain specific acyl-CoA dehydrogenase, mitochondrial (Acads, Q07417); Short/branched chain specific acyl-CoA dehydrogenase, mitochondrial (Acadsb, Q9DBL1); Medium-chain specific acyl-CoA dehydrogenase, mitochondrial (Acadm, P45952); Hydroxymethylglutaryl-CoA synthase, mitochondrial (Hmgcs2, P54869); Hydroxymethylglutaryl-CoA lyase, mitochondrial (Hmgcl, P38060); Alpha-aminoadipic semialdehyde dehydrogenase (Aldh7a1, Q9DBF1); Aldehyde dehydrogenase family 16 member A1 (Aldh16a1, Q571I9); Succinyl-CoA:3-ketoacid coenzyme A transferase 2B, mitochondrial (Oxct2b, Q9ESL0)

## Metabolites
(S)-3-Hydroxyisobutyric acid; (S)-3-Hydroxyisobutyryl-CoA; (S)-Methylmalonic acid semialdehyde; (S)-beta-Aminoisobutyric acid; 2-Methyl-1-hydroxypropyl-ThPP; 2-Methyl-3-hydroxybutyryl-CoA; 2-Methylacetoacetyl-CoA; 2-Methylbutyryl-CoA; 3-Hydroxy-3-methylglutaryl-CoA; 3-Hydroxyisovaleryl-CoA; 3-Methyl-1-hydroxybutyl-ThPP; 3-Methyl-2-oxovaleric acid; 3-Methylcrotonyl-CoA; 3-Methylglutaconyl-CoA; Acetoacetic acid; Acetoacetyl-CoA; Acetyl-CoA; Adenosine diphosphate; Adenosine triphosphate; Carbon dioxide; Coenzyme A; Dihydrolipoamide; Hydrogen Ion; Hydrogen carbonate; Hydrogen peroxide; Isobutyryl-CoA; Isovaleryl-CoA; Ketoleucine; L-Glutamic acid; L-Isoleucine; L-Leucine; L-Valine; Lipoamide; Methacrylyl-CoA; Methylmalonic acid; NAD; NADH; Oxoglutaric acid; Oxygen; Phosphate; Propionyl-CoA; R-Methylmalonyl-CoA; Reduced electron-transfer flavoprotein; S-(2-Methylbutanoyl)-dihydrolipoamide; S-(2-Methylpropionyl)-dihydrolipoamide-E; S-(3-Methylbutanoyl)-dihydrolipoamide-E; S-Methylmalonyl-CoA; Succinic acid; Succinyl-CoA; Thiamine pyrophosphate; Tiglyl-CoA; Water; electron-transfer flavoprotein; α-Ketoisovaleric acid

## References
PMID 16602101, PMID 3326738, PMID 16141072, PMID 15489334, PMID 18034455, PMID 1581363, PMID 9268726, PMID 2185014